Organism: Orycteropus afer afer. Proteins placed by automatic annotation (unreviewed entries).

Sub-pathway: pyridoxal 5'-phosphate from pyridoxal
Step 1 of 1: pyridoxal kinase (EC 2.7.1.35). Genes: PDXK (A0A8B7ADA9)
  pyridoxal + ATP = pyridoxal 5'-phosphate + ADP + H(+) [RHEA:10224]
  pyridoxamine + ATP = pyridoxamine 5'-phosphate + ADP + H(+) [RHEA:25104]
  pyridoxine + ATP = pyridoxine 5'-phosphate + ADP + H(+) [RHEA:25108]

Sub-pathway: pyridoxal 5'-phosphate from pyridoxine 5'-phosphate
Step 1 of 1: pyridoxal 5'-phosphate synthase (EC 1.4.3.5). Genes: PNPO (A0A8B6ZYJ7)
  pyridoxine 5'-phosphate + O2 = pyridoxal 5'-phosphate + H2O2 [RHEA:15149]
  pyridoxamine 5'-phosphate + O2 + H2O = pyridoxal 5'-phosphate + H2O2 + NH4(+) [RHEA:15817]

Pathway: pyridoxal 5'-phosphate salvage (cofactor metabolism) in Orycteropus afer afer.
